Organism: Bordetella genomosp. 2. Proteins placed by automatic annotation (unreviewed entries).

Member: glycine hydroxymethyltransferase (EC 2.1.2.1). Genes: glyA (CAL24_02815, A0A261VYP5)
  (6R)-5,10-methylene-5,6,7,8-tetrahydrofolate + glycine + H2O = (6S)-5,6,7,8-tetrahydrofolate + L-serine [RHEA:15481]
Member: methylenetetrahydrofolate reductase (NADH) (EC 1.5.1.54); methylenetetrahydrofolate reductase [NAD(P)H] (EC 1.5.1.20). Genes: CAL24_22650 (A0A261V668)
  (6S)-5-methyl-5,6,7,8-tetrahydrofolate + NAD(+) = (6R)-5,10-methylene-5,6,7,8-tetrahydrofolate + NADH + H(+) [RHEA:19821]
Member: methenyltetrahydrofolate cyclohydrolase (EC 3.5.4.9); methylenetetrahydrofolate dehydrogenase (NADP(+)) (EC 1.5.1.5). Genes: folD (CAL24_09290, A0A261VXT0)
  (6R)-5,10-methenyltetrahydrofolate + H2O = (6R)-10-formyltetrahydrofolate + H(+) [RHEA:23700]
  (6R)-5,10-methylene-5,6,7,8-tetrahydrofolate + NADP(+) = (6R)-5,10-methenyltetrahydrofolate + NADPH [RHEA:22812]

Pathway: tetrahydrofolate interconversion (one-carbon metabolism) in Bordetella genomosp. 2.
